Selenocysteinyl-tRNA(Sec) biosynthesis in Phototrophicus methaneseepsis

Class: Aminoacyl-tRNA biosynthesis. Proteins placed by automatic annotation (unreviewed entries).

Sub-pathway: L-seryl-tRNA(Sec) from L-serine and tRNA(Sec)
Step 1 of 1: serine--tRNA ligase (EC 6.1.1.11). Genes: serS (G4Y79_10955, A0A7S8EDJ4)
  tRNA(Sec) + L-serine + ATP = L-seryl-tRNA(Sec) + AMP + diphosphate + H(+) [RHEA:42580]
  tRNA(Ser) + L-serine + ATP = L-seryl-tRNA(Ser) + AMP + diphosphate + H(+) [RHEA:12292]
